Sec pathway in Truepera radiovictrix DSM 17093

Genome GCF_000092425.1 (Deinococcota); 6 of 9 orthologous groups present.

- SecA, Preprotein translocase subunit SecA (COG0653): TRAD_RS04045 (WP_013177318.1, 984 aa)
- SecE, Preprotein translocase subunit SecE (COG0690): TRAD_RS12355 (WP_013178952.1, 59 aa)
- SecY, Preprotein translocase subunit SecY (COG0201): TRAD_RS05280 (WP_013177556.1, 439 aa)
- Srp, Signal recognition particle GTPase Srp/Ffh (COG0541): TRAD_RS00360 (WP_013176595.1, 439 aa)
- FtsY, Signal recognition particle GTPase FtsY (COG0552): TRAD_RS06375 (WP_013177775.1, 314 aa)
- YidC, Membrane protein insertase Oxa1/YidC/SpoIIIJ (COG0706): TRAD_RS14970 (WP_013176889.1, 562 aa)
Not found in this genome: SecB (COG1952), SecG (COG1314), Oxa1 (COG1422)
